Tubb6
Organism: Rattus norvegicus (translated from human by orthology)
Identifier: A6IXU7

Regulation collected from pathway and interaction resources:
A0A0G2K8Y1 acts on Tubb6 [PhosphoPoint, SPIKE; PMID 14743216, 17145710]
Map3k1 acts on Tubb6 [PhosphoPoint, SPIKE; PMID 14743216, 17145710]
A6J4J4 acts on Tubb6 [SPIKE; PMID 17525332]
Numa1 activates Tubb6 [SIGNOR; PMID 11956313]
E2f4 regulates transcription of Tubb6 [HTRIdb; PMID 17531812]